Glycerophospholipid metabolism - Microbacterium betulae
KEGG pathway mbet00564
Organism: Microbacterium betulae (Prokaryotes > Bacteria > Actinomycetota > Microbacterium)
Derived from the reference map by orthology, which does not show that the pathway is active here.
Class: Metabolism > Lipid metabolism

Reactions
Phosphatidate => CDP-diacylglycerol. CTP + Phosphatidate <=> Diphosphate + CDP-diacylglycerol (R01799, EC 2.7.7.41). Catalysed by phosphatidate cytidylyltransferase: N8K70_09180.
sn-Glycero-3-phosphocholine => sn-Glycerol 3-phosphate + Choline. sn-Glycero-3-phosphocholine + H2O <=> Choline + sn-Glycerol 3-phosphate (R01030, EC 3.1.4.46). Catalysed by glycerophosphoryl diester phosphodiesterase: N8K70_08670, N8K70_12465, N8K70_14240, N8K70_14245.
sn-Glycerol 3-phosphate <=> Glycerone phosphate. sn-Glycerol 3-phosphate + NAD+ <=> Glycerone phosphate + NADH + H+ (R00842, EC 1.1.1.94). Catalysed by glycerol-3-phosphate dehydrogenase (NAD(P)+): N8K70_09475.
1-Acyl-sn-glycerol 3-phosphate => Phosphatidate. Phosphatidate + CoA <=> 1-Acyl-sn-glycerol 3-phosphate + Acyl-CoA (R02241, EC 2.3.1.51). Catalysed by 1-acyl-sn-glycerol-3-phosphate acyltransferase: N8K70_10710, N8K70_11965.
sn-Glycerol 3-phosphate <=> Glycerone phosphate. sn-Glycerol 3-phosphate + NADP+ <=> Glycerone phosphate + NADPH + H+ (R00844, EC 1.1.1.94). Catalysed by glycerol-3-phosphate dehydrogenase (NAD(P)+): N8K70_09475.
sn-Glycerol 3-phosphate <=> Glycerone phosphate. sn-Glycerol 3-phosphate + FAD <=> Glycerone phosphate + FADH2 (R00848, EC 1.1.5.3). Catalysed by glycerol-3-phosphate dehydrogenase: N8K70_09310.
sn-Glycerol 3-phosphate => CDP-glycerol. CTP + sn-Glycerol 3-phosphate <=> Diphosphate + CDP-glycerol (R00856, EC 2.7.7.39). Catalysed by glycerol-3-phosphate cytidylyltransferase: N8K70_14780.
sn-Glycero-3-phosphoethanolamine => Ethanolamine + sn-Glycerol 3-phosphate. sn-Glycero-3-phosphoethanolamine + H2O <=> Ethanolamine + sn-Glycerol 3-phosphate (R01470, EC 3.1.4.46). Catalysed by glycerophosphoryl diester phosphodiesterase: N8K70_08670, N8K70_12465, N8K70_14240, N8K70_14245.
CDP-diacylglycerol => Phosphatidylglycerophosphate. CDP-diacylglycerol + sn-Glycerol 3-phosphate <=> CMP + Phosphatidylglycerophosphate (R01801, EC 2.7.8.5). Catalysed by CDP-diacylglycerol---glycerol-3-phosphate 3-phosphatidyltransferase: pgsA (N8K70_11625).
Phosphatidylglycerol => Cardiolipin. 2 Phosphatidylglycerol <=> Cardiolipin + Glycerol (R07390, EC 2.7.8.-). Catalysed by cardiolipin synthase A/B: cls (N8K70_14530).
